Malonyl-CoA biosynthesis in Hyphomonas pacifica

Class: Lipid metabolism. Proteins placed by automatic annotation (unreviewed entries).

Sub-pathway: malonyl-CoA from acetyl-CoA
Step 1 of 1: biotin carboxylase (EC 6.3.4.14). Genes: HY3_01600 (A0A062U502)
  N(6)-biotinyl-L-lysyl-[protein] + hydrogencarbonate + ATP = N(6)-carboxybiotinyl-L-lysyl-[protein] + ADP + phosphate + H(+) [RHEA:13501]
Step 1 of 1: acetyl-CoA carboxytransferase (EC 2.1.3.15). Genes: accD (HY3_07465, A0A062TYY3), accA (HY3_01320, A0A8B2PMI5)
  N(6)-carboxybiotinyl-L-lysyl-[protein] + acetyl-CoA = N(6)-biotinyl-L-lysyl-[protein] + malonyl-CoA [RHEA:54728]
